Organism: Mycobacterium intermedium. Proteins placed by automatic annotation (unreviewed entries).

Sub-pathway: AMP from IMP
Step 1 of 2: adenylosuccinate synthase (EC 6.3.4.4). Genes: purA (BST27_21555, A0A1E3S962)
  IMP + L-aspartate + GTP = N(6)-(1,2-dicarboxyethyl)-AMP + GDP + phosphate + 2 H(+) [RHEA:15753]
Step 2 of 2: adenylosuccinate lyase (EC 4.3.2.2). Genes: BST27_08385 (A0A1E3SDJ6)
  (2S)-2-[5-amino-1-(5-phospho-beta-D-ribosyl)imidazole-4-carboxamido]succinate = 5-amino-1-(5-phospho-beta-D-ribosyl)imidazole-4-carboxamide + fumarate [RHEA:23920]
  N(6)-(1,2-dicarboxyethyl)-AMP = fumarate + AMP [RHEA:16853]

Pathway: AMP biosynthesis via de novo pathway (purine metabolism) in Mycobacterium intermedium.
